Biosynthesis of unsaturated fatty acids - Flavobacterium azooxidireducens
KEGG pathway faz01040
Organism: Flavobacterium azooxidireducens (Prokaryotes > Bacteria > Bacteroidota > Flavobacterium)
Genes are placed on KEGG's reference pathway by orthology. The organism may not use every step.
Class: Metabolism > Lipid metabolism

## Reactions
* Octadecanoyl-[acyl-carrier protein] => Oleoyl-[acyl-carrier protein]. Octadecanoyl-[acyl-carrier protein] + 2 Reduced ferredoxin + Oxygen + 2 H+ <=> Oleoyl-[acyl-carrier protein] + 2 Oxidized ferredoxin + 2 H2O (R03370, EC 1.14.19.2). Catalysed by acyl-[acyl-carrier protein] desaturase: M0M57_06230.
